Complex: Predicted complex CENATAC-DDX23-SNRPG-TUT1 and others
Organism: Homo sapiens
Complex Portal accession: CPX-15470

Components:
- SNRPG (Small nuclear ribonucleoprotein G, UniProt P62308)
- USP39 (Ubiquitin carboxyl-terminal hydrolase 39, UniProt Q53GS9)
- CENATAC (Centrosomal AT-AC splicing factor, UniProt Q86UT8)
- DDX23 (Probable ATP-dependent RNA helicase DDX23, UniProt Q9BUQ8)
- TUT1 (Speckle targeted PIP5K1A-regulated poly(A) polymerase, UniProt Q9H6E5)

hu.MAP: huMAP3_01868.1
Evidence: machine learning method evidence used in automatic assertion (ECO:0008004)